DNA replication in Pullulanibacillus camelliae

Class: Genetic information processing. Proteins placed by automatic annotation (unreviewed entries).

Member: ribonucleoside-diphosphate reductase (EC 1.17.4.1). Genes: GCM10011391_32330 (A0A8J2YLN0), GCM10011391_32320 (A0A8J2YLY8)
  a 2'-deoxyribonucleoside 5'-diphosphate + [thioredoxin]-disulfide + H2O = a ribonucleoside 5'-diphosphate + [thioredoxin]-dithiol [RHEA:23252]
